L-alanine degradation via transaminase pathway in Vanessa tameamea

Class: Amino-acid degradation. Proteins placed by automatic annotation (unreviewed entries).

Sub-pathway: pyruvate from L-alanine
Step 1 of 1: alanine transaminase (EC 2.6.1.2). Genes: LOC113394228 (A0A8B8HRV9), LOC113394230 (A0A8B8HRW3)
  L-alanine + 2-oxoglutarate = pyruvate + L-glutamate [RHEA:19453]
